L-serine biosynthesis in Corvus brachyrhynchos

Class: Amino-acid biosynthesis. Proteins placed by automatic annotation (unreviewed entries).

Sub-pathway: L-serine from 3-phospho-D-glycerate
Step 2 of 3: phosphoserine transaminase (EC 2.6.1.52). Genes: N302_08916 (A0A091EU44)
  O-phospho-L-serine + 2-oxoglutarate = 3-phosphooxypyruvate + L-glutamate [RHEA:14329]
Step 3 of 3: phosphoserine phosphatase (EC 3.1.3.3). Genes: N302_16410 (A0A091F237)
  O-phospho-L-serine + H2O = L-serine + phosphate [RHEA:21208]
  O-phospho-D-serine + H2O = D-serine + phosphate [RHEA:24873]
